LPS lipid A biosynthesis in Pontibacter qinzhouensis

Class: Bacterial outer membrane biogenesis. Proteins placed by automatic annotation (unreviewed entries).

Member: UDP-3-O-(3-hydroxymyristoyl)glucosamine N-acyltransferase (EC 2.3.1.191). Genes: lpxD (FVR03_16015, A0A5C8JH61)
  a UDP-3-O-[(3R)-3-hydroxyacyl]-alpha-D-glucosamine + a (3R)-hydroxyacyl-[ACP] = a UDP-2-N,3-O-bis[(3R)-3-hydroxyacyl]-alpha-D-glucosamine + holo-[ACP] + H(+) [RHEA:53836]
